Spermidine biosynthesis in Stenotrophomonas humi

Class: Amine and polyamine biosynthesis. Proteins placed by automatic annotation (unreviewed entries).

Sub-pathway: spermidine from putrescine
Step 1 of 1: spermidine synthase (EC 2.5.1.16). Genes: speE (ABB26_17230, A0A0R0C6C4)
  S-adenosyl 3-(methylsulfanyl)propylamine + putrescine = S-methyl-5'-thioadenosine + spermidine + H(+) [RHEA:12721]
